AGORA2 Bacteroides massiliensis B84634: Glycerophospholipid metabolism
Organism: Bacteroides massiliensis B84634
102 reactions and 12 genes.

1. 1-tetradecanoyl-sn-glycerol 3-phosphate O-acyltransferase (n-C12:0) (AGPAT120), EC 2.3.1.51
   1-acyl-sn-glycerol 3-phosphate(2-) + Dodecanoyl-ACP (n-C12:0ACP) → acyl carrier protein + 1,2-didodecanoyl-sn-glycerol 3-phosphate  (cytosol)
   Genes: g.29559.CDS.645

2. 2-methylbutanoyl-CoA[acyl-carrier-protein] transferase (2MBCOATA), EC 2.3.1.180
   2-methylbutanoyl-CoA(4-) + acyl carrier protein ⇌ 2-methylbutanoyl-ACP,2-methylbutyryl-ACP + CoA  (cytosol)
   Genes: g.29559.CDS.472

3. 14-methyl-hexa-decanoyl-ACP[acyl-carrier-protein] transferase (AIHPDCOATA), EC 2.3.1.180
   14-methyl-hexa-decanoyl-ACP + CoA ⇌ acyl carrier protein + fa12coa,Anteiso-C17:0 CoA Anteisoheptadecanoyl-CoA  (cytosol)
   Genes: g.29559.CDS.472

4. 12-methyl-tetra-decanoyl-ACP[acyl-carrier-protein] transferase (AIPDCOATA), EC 2.3.1.180
   12-methyl-tetra-decanoyl-ACP + CoA ⇌ acyl carrier protein + fa4coa,Anteiso-C15:0 CoA Anteisopentadecanoyl-CoA  (cytosol)
   Genes: g.29559.CDS.472

5. 2-methylpropionyl-CoA[acyl-carrier-protein] transferase (IBCOATA), EC 2.3.1.180
   acyl carrier protein + isobutyryl-CoA(4-) ⇌ 2-methylpropionyl-ACP,isobutyryl-ACP + CoA  (cytosol)
   Genes: g.29559.CDS.472

6. 14-methyl-pentadecanoyl-ACP[acyl-carrier-protein] transferase (IHDCOATA), EC 2.3.1.180
   14-methyl-pentadecanoyl-ACP + CoA ⇌ acyl carrier protein + fa6coa,Iso-C16:0 CoA Isohexadecanoyl-CoA  (cytosol)
   Genes: g.29559.CDS.472

7. 15-methyl-hexa-decanoyl-ACP[acyl-carrier-protein] transferase (IHPDCOATA), EC 2.3.1.180
   15-methyl-hexa-decanoyl-ACP + CoA ⇌ acyl carrier protein + fa11coa, Iso-C17:0 CoA Isoheptadecanoyl-CoA  (cytosol)
   Genes: g.29559.CDS.472

8. 13-methyl-tetra-decanoyl-ACP[acyl-carrier-protein] transferase (IPDCOATA), EC 2.3.1.180
   13-methyl-tetra-decanoyl-ACP + CoA ⇌ acyl carrier protein + fa3coa,Iso-C15:0 CoA Isopentadecanoyl-CoA  (cytosol)
   Genes: g.29559.CDS.472

9. 12-methyl-tridecanoyl-ACP[acyl-carrier-protein] transferase (ITDCOATA), EC 2.3.1.180
   12-methyl-tridecanoyl-ACP + CoA ⇌ acyl carrier protein + fa1coa,Iso-C14:0 CoA Isotetradecanoyl-CoA  (cytosol)
   Genes: g.29559.CDS.472

10. 3-methylbutanoyl-CoA[acyl-carrier-protein] transferase (IVCOATA), EC 2.3.1.180
   acyl carrier protein + Isovaleryl-CoA ⇌ 3-methylbutanoyl-ACP,isovaleryl-ACP + CoA  (cytosol)
   Genes: g.29559.CDS.472

11. hexadecanoyl-ACP[acyl-carrier-protein] transferase (PMTCOATA), EC 2.3.1.180
   CoA + Palmitoyl-ACP (n-C16:0ACP) ⇌ acyl carrier protein + Palmitoyl-CoA (n-C16:0CoA)  (cytosol)
   Genes: g.29559.CDS.472

12. stearyl-ACP[acyl-carrier-protein] transferase (STCOATA), EC 2.3.1.180
   CoA + Octadecanoyl-ACP (n-C18:0ACP) ⇌ acyl carrier protein + Stearoyl-CoA (n-C18:0CoA)  (cytosol)
   Genes: g.29559.CDS.472

13. tetradecanoyl-ACP[acyl-carrier-protein] transferase (TDCOATA), EC 2.3.1.180
   CoA + Myristoyl-ACP (n-C14:0ACP) ⇌ acyl carrier protein + Tetradecanoyl-CoA (n-C14:0CoA)  (cytosol)
   Genes: g.29559.CDS.472

14. myristoyl-1-acylglycerol-3-phosphate O-acyltransferase (ACOAAGPAT140), EC 2.3.1.51
   1-tetradecanoyl-sn-glycerol 3-phosphate + Tetradecanoyl-CoA (n-C14:0CoA) → CoA + 1,2-ditetradecanoyl-sn-glycerol 3-phosphate  (cytosol)
   Genes: g.29559.CDS.645

15. CDP-diacylglycerol synthetase (n-C14:0) (DASYN140), EC 2.7.7.41
   CTP + H+ + 1,2-ditetradecanoyl-sn-glycerol 3-phosphate → CDP-1,2-ditetradecanoylglycerol + Diphosphate  (cytosol)
   Genes: g.29559.CDS.991

16. Phosphatidylserine syntase (n-C14:0) (PSSA140), EC 2.7.8.8
   CDP-1,2-ditetradecanoylglycerol + L-serine → CMP + H+ + phosphatidylserine (ditetradecanoyl, n-C14:0)  (cytosol)
   Genes: g.29559.CDS.457

17. Phosphatidylserine decarboxylase (n-C14:0) (PSD140), EC 4.1.1.65
   H+ + phosphatidylserine (ditetradecanoyl, n-C14:0) → CO2 + phosphatidylethanolamine (ditetradecanoyl, n-C14:0)  (cytosol)
   Genes: g.29559.CDS.335

18. stearoyl-1-acylglycerol-3-phosphate O-acyltransferase (ACOAAGPAT180), EC 2.3.1.51
   1-octadecanoyl-sn-glycerol 3-phosphate + Stearoyl-CoA (n-C18:0CoA) → CoA + 1,2-dioctadecanoyl-sn-glycerol 3-phosphate  (cytosol)
   Genes: g.29559.CDS.645

19. CDP-diacylglycerol synthetase (n-C18:0) (DASYN180), EC 2.7.7.41
   CTP + H+ + 1,2-dioctadecanoyl-sn-glycerol 3-phosphate → CDP-1,2-dioctadecanoylglycerol + Diphosphate  (cytosol)
   Genes: g.29559.CDS.991

20. Phosphatidylglycerol synthase (n-C18:0) (PGSA180), EC 2.7.8.5
   CDP-1,2-dioctadecanoylglycerol + Glycerol 3-phosphate → CMP + H+ + Phosphatidylglycerophosphate (dioctadecanoyl, n-C18:0)  (cytosol)

21. phosphatidylglycerol phosphate phosphatase (n-C18:0) (PGPP180), EC 3.1.3.27
   H2O + Phosphatidylglycerophosphate (dioctadecanoyl, n-C18:0) → Phosphatidylglycerol (dioctadecanoyl, n-C18:0) + phosphate  (cytosol)

22. stearoyl-cardiolipin synthase (CLPNS180), EC 2.7.8.-
   2 Phosphatidylglycerol (dioctadecanoyl, n-C18:0) ⇌ cardiolipin (tetraoctadecanoyl, n-C18:0) + Glycerol  (cytosol)
   Genes: g.29559.CDS.3083 or g.29559.CDS.145

23. myristoyl-cardiolipin synthase (CLPNS140), EC 2.7.8.-
   2 Phosphatidylglycerol (ditetradecanoyl, n-C14:0) ⇌ cardiolipin (tetratetradecanoyl, n-C14:0) + Glycerol  (cytosol)
   Genes: g.29559.CDS.145 or g.29559.CDS.3083

24. palmitoyl-cardiolipin synthase (CLPNS160), EC 2.7.8.-
   2 Phosphatidylglycerol (dihexadecanoyl, n-C16:0) ⇌ cardiolipin (tetrahexadecanoyl, n-C16:0) + Glycerol  (cytosol)
   Genes: g.29559.CDS.145 or g.29559.CDS.3083

25. anteisopentadecanoyl-cardiolipin synthase (CLPNSAI15), EC 2.7.8.-
   2 Phosphatidylglycerol (12-methyl-tetradecanoyl, anteiso-C15) ⇌ cardiolipin (12-methyl-tetradecanoyl, anteiso-C15) + Glycerol  (cytosol)
   Genes: g.29559.CDS.145 or g.29559.CDS.3083

26. anteisoheptadecanoyl-cardiolipin synthase (CLPNSAI17), EC 2.7.8.-
   2 Phosphatidylglycerol (14-methyl-hexadecanoyl, anteiso-C17) ⇌ cardiolipin (14-methyl-hexadecanoyl, anteiso-C17) + Glycerol  (cytosol)
   Genes: g.29559.CDS.3083 or g.29559.CDS.145

27. isotetradecanoyl-cardiolipin synthase (CLPNSI14), EC 2.7.8.-
   2 Phosphatidylglycerol (12-methyltridecanoyl, iso-C14) ⇌ cardiolipin (12-methyl-tridecanoyl, iso-C14) + Glycerol  (cytosol)
   Genes: g.29559.CDS.145 or g.29559.CDS.3083

28. isopentadecanoyl-cardiolipin synthase (CLPNSI15), EC 2.7.8.-
   2 Phosphatidylglycerol (13-methyltetradecanoyl, iso-C15) ⇌ cardiolipin (13-methyl-tetradecanoyl, iso-C15) + Glycerol  (cytosol)
   Genes: g.29559.CDS.3083 or g.29559.CDS.145

29. isohexadecanoyl-cardiolipin synthase (CLPNSI16), EC 2.7.8.-
   2 Phosphatidylglycerol (14-methylpentadecanoyl, iso-C16) ⇌ cardiolipin (14-methyl-pentadecanoyl, iso-C16) + Glycerol  (cytosol)
   Genes: g.29559.CDS.145 or g.29559.CDS.3083

30. isoheptadecanoyl-cardiolipin synthase (CLPNSI17), EC 2.7.8.-
   2 Phosphatidylglycerol (15-methyl-hexadecanoyl, iso-C17) ⇌ cardiolipin (15-methyl-hexadecanoyl, iso-C17) + Glycerol  (cytosol)
   Genes: g.29559.CDS.145 or g.29559.CDS.3083

31. Phosphatidylserine syntase (n-C18:0) (PSSA180), EC 2.7.8.8
   CDP-1,2-dioctadecanoylglycerol + L-serine → CMP + H+ + phosphatidylserine (dioctadecanoyl, n-C18:0)  (cytosol)
   Genes: g.29559.CDS.457

32. Phosphatidylserine decarboxylase (n-C18:0) (PSD180), EC 4.1.1.65
   H+ + phosphatidylserine (dioctadecanoyl, n-C18:0) → CO2 + phosphatidylethanolamine (dioctadecanoyl, n-C18:0)  (cytosol)
   Genes: g.29559.CDS.335

33. palmitoyl-1-acylglycerol-3-phosphate O-acyltransferase (ACOAAGPAT160), EC 2.3.1.51
   1-hexadecanoyl-sn-glycerol 3-phosphate + Palmitoyl-CoA (n-C16:0CoA) → CoA + 1,2-dihexadecanoyl-sn-glycerol 3-phosphate  (cytosol)
   Genes: g.29559.CDS.645

34. CDP-diacylglycerol synthetase (n-C16:0) (DASYN160), EC 2.7.7.41
   CTP + H+ + 1,2-dihexadecanoyl-sn-glycerol 3-phosphate → CDP-1,2-dihexadecanoylglycerol + Diphosphate  (cytosol)
   Genes: g.29559.CDS.991

35. Phosphatidylserine syntase (n-C16:0) (PSSA160), EC 2.7.8.8
   CDP-1,2-dihexadecanoylglycerol + L-serine → CMP + H+ + phosphatidylserine (dihexadecanoyl, n-C16:0)  (cytosol)
   Genes: g.29559.CDS.457

36. Phosphatidylserine decarboxylase (n-C16:0) (PSD160), EC 4.1.1.65
   H+ + phosphatidylserine (dihexadecanoyl, n-C16:0) → CO2 + phosphatidylethanolamine (dihexadecanoyl, n-C16:0)  (cytosol)
   Genes: g.29559.CDS.335

37. isotetradecanoyl-1-acylglycerol-3-phosphate O-acyltransferase (ACOAAGPATI14), EC 2.3.1.51
   1-isotetradecanoyl-sn-glycerol 3-phosphate (12-methyl-tridecanoyl, iso-C14) + fa1coa,Iso-C14:0 CoA Isotetradecanoyl-CoA → CoA + H+ + 1,2-diisotetradecanoyl-sn-glycerol 3-phosphate (12-methyl-tridecanoyl, iso-C14)  (cytosol)
   Genes: g.29559.CDS.645

38. isotetradecanoyl-phosphatidate cytidylyltransferase (DASYNI14), EC 2.7.7.41
   CTP + H+ + 1,2-diisotetradecanoyl-sn-glycerol 3-phosphate (12-methyl-tridecanoyl, iso-C14) → CDP-1,2-diisotetradecanoylglycerol (12-methyl-tridecanoyl, iso-C14) + Diphosphate  (cytosol)
   Genes: g.29559.CDS.991

39. isotetradecanoyl-CDPdiacylglycerol-serine O-phosphatidyltransferase (PSSAI14), EC 2.7.8.8
   CDP-1,2-diisotetradecanoylglycerol (12-methyl-tridecanoyl, iso-C14) + L-serine → CMP + H+ + Phosphatidylserine (12-methyl-tridecanoyl, iso-C14)  (cytosol)
   Genes: g.29559.CDS.457

40. isotetradecanoyl-phosphatidylserine decarboxylase (PSDI14), EC 4.1.1.65
   H+ + Phosphatidylserine (12-methyl-tridecanoyl, iso-C14) → CO2 + Phosphatidylethanolamine (12-methyl-tridecanoyl, iso-C14)  (cytosol)
   Genes: g.29559.CDS.335

41. isopentadecanoyl-1-acylglycerol-3-phosphate O-acyltransferase (ACOAAGPATI15), EC 2.3.1.51
   1-isopentadecanoyl-sn-glycerol 3-phosphate (13-methyl-tetradecanoyl, iso-C15) + fa3coa,Iso-C15:0 CoA Isopentadecanoyl-CoA → CoA + H+ + 1,2-diisopentadecanoyl-sn-glycerol 3-phosphate (13-methyl-tetradecanoyl, iso-C15)  (cytosol)
   Genes: g.29559.CDS.645

42. isopentadecanoyl-phosphatidate cytidylyltransferase (DASYNI15), EC 2.7.7.41
   CTP + H+ + 1,2-diisopentadecanoyl-sn-glycerol 3-phosphate (13-methyl-tetradecanoyl, iso-C15) → CDP-1,2-diisopentadecanoylglycerol (13-methyl-tetradecanoyl, iso-C15) + Diphosphate  (cytosol)
   Genes: g.29559.CDS.991

43. isopentadecanoyl-CDPdiacylglycerol-serine O-phosphatidyltransferase (PSSAI15), EC 2.7.8.8
   CDP-1,2-diisopentadecanoylglycerol (13-methyl-tetradecanoyl, iso-C15) + L-serine → CMP + H+ + Phosphatidylserine (13-methyl-tetradecanoyl, iso-C15)  (cytosol)
   Genes: g.29559.CDS.457

44. isopentadecanoyl-phosphatidylserine decarboxylase (PSDI15), EC 4.1.1.65
   H+ + Phosphatidylserine (13-methyl-tetradecanoyl, iso-C15) → CO2 + Phosphatidylethanolamine (13-methyl-tetradecanoyl, iso-C15)  (cytosol)
   Genes: g.29559.CDS.335

45. isoheptadecanoyl-1-acylglycerol-3-phosphate O-acyltransferase (ACOAAGPATI17), EC 2.3.1.51
   1-isoheptadecanoyl-sn-glycerol 3-phosphate (15-methyl-hexadecanoyl, iso-C17) + fa11coa, Iso-C17:0 CoA Isoheptadecanoyl-CoA → CoA + 1,2-diisoheptadecanoyl-sn-glycerol 3-phosphate (15-methyl-hexadecanoyl, iso-C17)  (cytosol)
   Genes: g.29559.CDS.645

46. isoheptadecanoyl-phosphatidate cytidylyltransferase (DASYNI17), EC 2.7.7.41
   CTP + H+ + 1,2-diisoheptadecanoyl-sn-glycerol 3-phosphate (15-methyl-hexadecanoyl, iso-C17) → CDP-1,2-diisoheptadecanoylglycerol (15-methyl-hexadecanoyl, iso-C17) + Diphosphate  (cytosol)
   Genes: g.29559.CDS.991

47. isoheptadecanoyl-CDPdiacylglycerolsn-glycerol-3-phosphate 3-phosphatidyltransferase (PGSAI17), EC 2.7.8.5
   CDP-1,2-diisoheptadecanoylglycerol (15-methyl-hexadecanoyl, iso-C17) + Glycerol 3-phosphate → CMP + H+ + Phosphatidylglycerophosphate (15-methyl-hexadecanoyl, iso-C17)  (cytosol)

48. isoheptadecanoyl-Phosphatidylglycerophosphate phosphohydrolase (PGPPI17), EC 3.1.3.27
   H2O + Phosphatidylglycerophosphate (15-methyl-hexadecanoyl, iso-C17) → Phosphatidylglycerol (15-methyl-hexadecanoyl, iso-C17) + phosphate  (cytosol)

49. isoheptadecanoyl-CDPdiacylglycerol-serine O-phosphatidyltransferase (PSSAI17), EC 2.7.8.8
   CDP-1,2-diisoheptadecanoylglycerol (15-methyl-hexadecanoyl, iso-C17) + L-serine → CMP + H+ + Phosphatidylserine (15-methyl-hexadecanoyl, iso-C17)  (cytosol)
   Genes: g.29559.CDS.457

50. isoheptadecanoyl-phosphatidylserine decarboxylase (PSDI17), EC 4.1.1.65
   H+ + Phosphatidylserine (15-methyl-hexadecanoyl, iso-C17) → CO2 + Phosphatidylethanolamine (15-methyl-hexadecanoyl, iso-C17)  (cytosol)
   Genes: g.29559.CDS.335

51. isoheptadecanoyl-glycerol-3-phosphate O-acyltransferase (G3PATI17), EC 2.3.1.15
   Glycerol 3-phosphate + fa11coa, Iso-C17:0 CoA Isoheptadecanoyl-CoA → 1-isoheptadecanoyl-sn-glycerol 3-phosphate (15-methyl-hexadecanoyl, iso-C17) + CoA  (cytosol)

52. isohexadecanoyl-1-acylglycerol-3-phosphate O-acyltransferase (ACOAAGPATI16), EC 2.3.1.51
   1-isohexadecanoyl-sn-glycerol 3-phosphate (14-methyl-pentadecanoyl, iso-C16) + fa6coa,Iso-C16:0 CoA Isohexadecanoyl-CoA → CoA + H+ + 1,2-diisohexadecanoyl-sn-glycerol 3-phosphate (14-methyl-pentadecanoyl, iso-C16)  (cytosol)
   Genes: g.29559.CDS.645

53. isohexadecanoyl-phosphatidate cytidylyltransferase (DASYNI16), EC 2.7.7.41
   CTP + H+ + 1,2-diisohexadecanoyl-sn-glycerol 3-phosphate (14-methyl-pentadecanoyl, iso-C16) → CDP-1,2-diisohexadecanoylglycerol (14-methyl-pentadecanoyl, iso-C16) + Diphosphate  (cytosol)
   Genes: g.29559.CDS.991

54. isohexadecanoyl-CDPdiacylglycerol-serine O-phosphatidyltransferase (PSSAI16), EC 2.7.8.8
   CDP-1,2-diisohexadecanoylglycerol (14-methyl-pentadecanoyl, iso-C16) + L-serine → CMP + H+ + Phosphatidylserine (14-methyl-pentadecanoyl, iso-C16)  (cytosol)
   Genes: g.29559.CDS.457

55. isohexadecanoyl-phosphatidylserine decarboxylase (PSDI16), EC 4.1.1.65
   H+ + Phosphatidylserine (14-methyl-pentadecanoyl, iso-C16) → CO2 + Phosphatidylethanolamine (14-methyl-pentadecanoyl, iso-C16)  (cytosol)
   Genes: g.29559.CDS.335

56. anteisopentadecanoyl-1-acylglycerol-3-phosphate O-acyltransferase (ACOAAGPATAI15), EC 2.3.1.51
   1-anteisopentadecanoyl-sn-glycerol 3-phosphate (12-methyl-tetradecanoyl, anteiso-C15) + fa4coa,Anteiso-C15:0 CoA Anteisopentadecanoyl-CoA → CoA + H+ + 1,2-dianteisopentadecanoyl-sn-glycerol 3-phosphate (12-methyl-tetradecanoyl, anteiso-C15)  (cytosol)
   Genes: g.29559.CDS.645

57. anteisopentadecanoyl-phosphatidate cytidylyltransferase (DASYNAI15), EC 2.7.7.41
   CTP + H+ + 1,2-dianteisopentadecanoyl-sn-glycerol 3-phosphate (12-methyl-tetradecanoyl, anteiso-C15) → CDP-1,2-dianteisopentadecanoylglycerol (12-methyl-tetradecanoyl, anteiso-C15) + Diphosphate  (cytosol)
   Genes: g.29559.CDS.991

58. anteisopentadecanoyl-CDPdiacylglycerol-serine O-phosphatidyltransferase (PSSAAI15), EC 2.7.8.8
   CDP-1,2-dianteisopentadecanoylglycerol (12-methyl-tetradecanoyl, anteiso-C15) + L-serine → CMP + H+ + Phosphatidylserine (12-methyl-tetradecanoyl, anteiso-C15)  (cytosol)
   Genes: g.29559.CDS.457

59. anteisopentadecanoyl-phosphatidylserine decarboxylase (PSDAI15), EC 4.1.1.65
   H+ + Phosphatidylserine (12-methyl-tetradecanoyl, anteiso-C15) → CO2 + Phosphatidylethanolamine (12-methyl-tetradecanoyl, anteiso-C15)  (cytosol)
   Genes: g.29559.CDS.335

60. anteisoheptadecanoyl-1-acylglycerol-3-phosphate O-acyltransferase (ACOAAGPATAI17), EC 2.3.1.51
   1-anteisoheptadecanoyl-sn-glycerol 3-phosphate (14-methyl-hexadecanoyl, anteiso-C17) + fa12coa,Anteiso-C17:0 CoA Anteisoheptadecanoyl-CoA → CoA + 1,2-dianteisoheptadecanoyl-sn-glycerol 3-phosphate (14-methyl-hexadecanoyl, anteiso-C17)  (cytosol)
   Genes: g.29559.CDS.645

61. anteisoheptadecanoyl-phosphatidate cytidylyltransferase (DASYNAI17), EC 2.7.7.41
   CTP + H+ + 1,2-dianteisoheptadecanoyl-sn-glycerol 3-phosphate (14-methyl-hexadecanoyl, anteiso-C17) → CDP-1,2-dianteisoheptadecanoylglycerol (14-methyl-hexadecanoyl, anteiso-C17) + Diphosphate  (cytosol)
   Genes: g.29559.CDS.991

62. anteisoheptadecanoyl-CDPdiacylglycerolsn-glycerol-3-phosphate 3-phosphatidyltransferase (PGSAAI17), EC 2.7.8.5
   CDP-1,2-dianteisoheptadecanoylglycerol (14-methyl-hexadecanoyl, anteiso-C17) + Glycerol 3-phosphate → CMP + H+ + Phosphatidylglycerophosphate (14-methyl-hexadecanoyl, anteiso-C17)  (cytosol)

63. anteisoheptadecanoyl-Phosphatidylglycerophosphate phosphohydrolase (PGPPAI17), EC 3.1.3.27
   H2O + Phosphatidylglycerophosphate (14-methyl-hexadecanoyl, anteiso-C17) → Phosphatidylglycerol (14-methyl-hexadecanoyl, anteiso-C17) + phosphate  (cytosol)

64. anteisoheptadecanoyl-CDPdiacylglycerol-serine O-phosphatidyltransferase (PSSAAI17), EC 2.7.8.8
   CDP-1,2-dianteisoheptadecanoylglycerol (14-methyl-hexadecanoyl, anteiso-C17) + L-serine → CMP + H+ + Phosphatidylserine (14-methyl-hexadecanoyl, anteiso-C17)  (cytosol)
   Genes: g.29559.CDS.457

65. anteisoheptadecanoyl-phosphatidylserine decarboxylase (PSDAI17), EC 4.1.1.65
   H+ + Phosphatidylserine (14-methyl-hexadecanoyl, anteiso-C17) → CO2 + Phosphatidylethanolamine (14-methyl-hexadecanoyl, anteiso-C17)  (cytosol)
   Genes: g.29559.CDS.335

66. anteisoheptadecanoyl-glycerol-3-phosphate O-acyltransferase (G3PATAI17), EC 2.3.1.15
   fa12coa,Anteiso-C17:0 CoA Anteisoheptadecanoyl-CoA + Glycerol 3-phosphate → 1-anteisoheptadecanoyl-sn-glycerol 3-phosphate (14-methyl-hexadecanoyl, anteiso-C17) + CoA  (cytosol)

67. CDP-diacylglycerol synthetase (n-C12:0) (DASYN120), EC 2.7.7.41
   CTP + H+ + 1,2-didodecanoyl-sn-glycerol 3-phosphate → CDP-1,2-didodecanoylglycerol + Diphosphate  (cytosol)
   Genes: g.29559.CDS.991

68. Phosphatidylserine syntase (n-C12:0) (PSSA120), EC 2.7.8.8
   CDP-1,2-didodecanoylglycerol + L-serine → CMP + H+ + phosphatidylserine (didodecanoyl, n-C12:0)  (cytosol)
   Genes: g.29559.CDS.457

69. Phosphatidylserine decarboxylase (n-C12:0) (PSD120), EC 4.1.1.65
   H+ + phosphatidylserine (didodecanoyl, n-C12:0) → CO2 + phosphatidylethanolamine (didodecanoyl, n-C12:0)  (cytosol)
   Genes: g.29559.CDS.335

70. 1-tetradecanoyl-sn-glycerol 3-phosphate O-acyltransferase (n-C14:0) (AGPAT140), EC 2.3.1.51
   1-tetradecanoyl-sn-glycerol 3-phosphate + Myristoyl-ACP (n-C14:0ACP) → acyl carrier protein + 1,2-ditetradecanoyl-sn-glycerol 3-phosphate  (cytosol)
   Genes: g.29559.CDS.645

71. 1-tetradec-7-enoyl-sn-glycerol 3-phosphate O-acyltransferase (n-C14:1) (AGPAT141), EC 2.3.1.51
   1-tetradec-7-enoyl-sn-glycerol 3-phosphate + cis-tetradec-7-enoyl-[acyl-carrier protein] (n-C14:1) → acyl carrier protein + 1,2-ditetradec-7-enoyl-sn-glycerol 3-phosphate  (cytosol)
   Genes: g.29559.CDS.645

72. CDP-diacylglycerol synthetase (n-C14:1) (DASYN141), EC 2.7.7.41
   CTP + H+ + 1,2-ditetradec-7-enoyl-sn-glycerol 3-phosphate → CDP-1,2-ditetradec-7-enoylglycerol + Diphosphate  (cytosol)
   Genes: g.29559.CDS.991

73. Phosphatidylserine syntase (n-C14:1) (PSSA141), EC 2.7.8.8
   CDP-1,2-ditetradec-7-enoylglycerol + L-serine → CMP + H+ + phosphatidylserine (ditetradec-7-enoyl, n-C14:1)  (cytosol)
   Genes: g.29559.CDS.457

74. Phosphatidylserine decarboxylase (n-C14:1) (PSD141), EC 4.1.1.65
   H+ + phosphatidylserine (ditetradec-7-enoyl, n-C14:1) → CO2 + phosphatidylethanolamine (ditetradec-7-enoyl, n-C14:1)  (cytosol)
   Genes: g.29559.CDS.335

75. 1-hexadecanoyl-sn-glycerol 3-phosphate O-acyltransferase (n-C16:0) (AGPAT160), EC 2.3.1.51
   1-hexadecanoyl-sn-glycerol 3-phosphate + Palmitoyl-ACP (n-C16:0ACP) → acyl carrier protein + 1,2-dihexadecanoyl-sn-glycerol 3-phosphate  (cytosol)
   Genes: g.29559.CDS.645

76. 1-hexadec-7-enoyl-sn-glycerol 3-phosphate O-acyltransferase (n-C16:1) (AGPAT161), EC 2.3.1.51
   1-hexadec-9-enoyl-sn-glycerol 3-phosphate + cis-hexadec-9-enoyl-[acyl-carrier protein] (n-C16:1) → acyl carrier protein + 1,2-dihexadec-9-enoyl-sn-glycerol 3-phosphate  (cytosol)
   Genes: g.29559.CDS.645

77. CDP-diacylglycerol synthetase (n-C16:1) (DASYN161), EC 2.7.7.41
   CTP + H+ + 1,2-dihexadec-9-enoyl-sn-glycerol 3-phosphate → CDP-1,2-dihexadec-9-enoylglycerol + Diphosphate  (cytosol)
   Genes: g.29559.CDS.991

78. Phosphatidylserine syntase (n-C16:1) (PSSA161), EC 2.7.8.8
   CDP-1,2-dihexadec-9-enoylglycerol + L-serine → CMP + H+ + phosphatidylserine (dihexadec-9-enoyl, n-C16:1)  (cytosol)
   Genes: g.29559.CDS.457

79. Phosphatidylserine decarboxylase (n-C16:1) (PSD161), EC 4.1.1.65
   H+ + phosphatidylserine (dihexadec-9-enoyl, n-C16:1) → CO2 + phosphatidylethanolamine (dihexadec-9enoyl, n-C16:1)  (cytosol)
   Genes: g.29559.CDS.335

80. 1-octadecanoyl-sn-glycerol 3-phosphate O-acyltransferase (n-C18:0) (AGPAT180), EC 2.3.1.51
   1-octadecanoyl-sn-glycerol 3-phosphate + Octadecanoyl-ACP (n-C18:0ACP) → acyl carrier protein + 1,2-dioctadecanoyl-sn-glycerol 3-phosphate  (cytosol)
   Genes: g.29559.CDS.645

81. 1-octadec-7-enoyl-sn-glycerol 3-phosphate O-acyltransferase (n-C18:1) (AGPAT181), EC 2.3.1.51
   1-octadec-11-enoyl-sn-glycerol 3-phosphate + cis-octadec-11-enoyl-[acyl-carrier protein] (n-C18:1) → acyl carrier protein + 1,2-dioctadec-11-enoyl-sn-glycerol 3-phosphate  (cytosol)
   Genes: g.29559.CDS.645

82. CDP-diacylglycerol synthetase (n-C18:1) (DASYN181), EC 2.7.7.41
   CTP + H+ + 1,2-dioctadec-11-enoyl-sn-glycerol 3-phosphate → CDP-1,2-dioctadec-11-enoylglycerol + Diphosphate  (cytosol)
   Genes: g.29559.CDS.991

83. Phosphatidylserine syntase (n-C18:1) (PSSA181), EC 2.7.8.8
   CDP-1,2-dioctadec-11-enoylglycerol + L-serine → CMP + H+ + phosphatidylserine (dioctadec-11-enoyl, n-C18:1)  (cytosol)
   Genes: g.29559.CDS.457

84. Phosphatidylserine decarboxylase (n-C18:1) (PSD181), EC 4.1.1.65
   H+ + phosphatidylserine (dioctadec-11-enoyl, n-C18:1) → CO2 + phosphatidylethanolamine (dioctadec-11-enoyl, n-C18:1)  (cytosol)
   Genes: g.29559.CDS.335

85. 6-carboxyhexanoate-CoA ligase (CHCOAL), EC 6.2.1.14
   ATP + CoA + Pimelate → AMP + Pimeloyl-CoA + Diphosphate  (cytosol)

86. diacylglycerol kinase (n-C12:0) (DAGK120), EC 2.7.1.107
   1,2-Diacyl-sn-glycerol (didodecanoyl, n-C12:0) + ATP → ADP + H+ + 1,2-didodecanoyl-sn-glycerol 3-phosphate  (cytosol)
   Genes: g.29559.CDS.223

87. diacylglycerol kinase (n-C14:0) (DAGK140), EC 2.7.1.107
   1,2-Diacyl-sn-glycerol (ditetradecanoyl, n-C14:0) + ATP → ADP + H+ + 1,2-ditetradecanoyl-sn-glycerol 3-phosphate  (cytosol)
   Genes: g.29559.CDS.223

88. diacylglycerol kinase (n-C14:1) (DAGK141), EC 2.7.1.107
   1,2-Diacyl-sn-glycerol (ditetradec-7-enoyl, n-C14:1) + ATP → ADP + H+ + 1,2-ditetradec-7-enoyl-sn-glycerol 3-phosphate  (cytosol)
   Genes: g.29559.CDS.223

89. diacylglycerol kinase (n-C16:0) (DAGK160), EC 2.7.1.107
   1,2-Diacyl-sn-glycerol (dihexadecanoyl, n-C16:0) + ATP → ADP + H+ + 1,2-dihexadecanoyl-sn-glycerol 3-phosphate  (cytosol)
   Genes: g.29559.CDS.223

90. diacylglycerol kinase (n-C16:1) (DAGK161), EC 2.7.1.107
   1,2-Diacyl-sn-glycerol (dihexadec-9-enoyl, n-C16:1) + ATP → ADP + H+ + 1,2-dihexadec-9-enoyl-sn-glycerol 3-phosphate  (cytosol)
   Genes: g.29559.CDS.223

91. diacylglycerol kinase (n-C18:0) (DAGK180), EC 2.7.1.107
   1,2-Diacyl-sn-glycerol (dioctadecanoyl, n-C18:0) + ATP → ADP + H+ + 1,2-dioctadecanoyl-sn-glycerol 3-phosphate  (cytosol)
   Genes: g.29559.CDS.223

92. diacylglycerol kinase (n-C18:1) (DAGK181), EC 2.7.1.107
   1,2-Diacyl-sn-glycerol (dioctadec-11-enoyl, n-C18:1) + ATP → ADP + H+ + 1,2-dioctadec-11-enoyl-sn-glycerol 3-phosphate  (cytosol)
   Genes: g.29559.CDS.223

93. Glycerol-3-Phosphate Dehydrogenase (NAD) (G3PD1), EC 1.1.1.94
   Glycerol 3-phosphate + NAD+ ⇌ Dihydroxyacetone phosphate + H+ + NADH  (cytosol)
   Genes: g.29559.CDS.969 or g.29559.CDS.969

94. Alkaline Phosphatase (ALKP), EC 3.1.3.1
   Dihydroxyacetone phosphate + H2O → glycerone + phosphate  (cytosol)
   Genes: g.29559.CDS.2541 or g.29559.CDS.194

95. glycerol-3-phosphate dehydrogenase (NADP) (G3PD2), EC 1.1.1.94
   Glycerol 3-phosphate + NADP+ → Dihydroxyacetone phosphate + H+ + NADPH  (cytosol)
   Genes: g.29559.CDS.969 or g.29559.CDS.969

96. anteisoheptadecanoyl-Diacylglycerol kinase (IAHDGK), EC 2.7.1.107
   1,2-Dianteisoheptadecanoyl-sn-glycerol + ATP → ADP + H+ + 1,2-dianteisoheptadecanoyl-sn-glycerol 3-phosphate (14-methyl-hexadecanoyl, anteiso-C17)  (cytosol)
   Genes: g.29559.CDS.223

97. anteisopentadecanoyl-Diacylglycerol kinase (IAPDGK), EC 2.7.1.107
   1,2-Dianteisopentadecanoyl-sn-glycerol + ATP → ADP + H+ + 1,2-dianteisopentadecanoyl-sn-glycerol 3-phosphate (12-methyl-tetradecanoyl, anteiso-C15)  (cytosol)
   Genes: g.29559.CDS.223

98. isoheptadecanoyl-Diacylglycerol kinase (IHDGK), EC 2.7.1.107
   1,2-Diisoheptadecanoyl-sn-glycerol + ATP → ADP + H+ + 1,2-diisoheptadecanoyl-sn-glycerol 3-phosphate (15-methyl-hexadecanoyl, iso-C17)  (cytosol)
   Genes: g.29559.CDS.223

99. isohexadecanoyl-Diacylglycerol kinase (IHXDGK), EC 2.7.1.107
   1,2-Diisohexadecanoyl-sn-glycerol + ATP → ADP + H+ + 1,2-diisohexadecanoyl-sn-glycerol 3-phosphate (14-methyl-pentadecanoyl, iso-C16)  (cytosol)
   Genes: g.29559.CDS.223

100. isopentadecanoyl-Diacylglycerol kinase (IPDGK), EC 2.7.1.107
   1,2-Diisopentadecanoyl-sn-glycerol + ATP → ADP + H+ + 1,2-diisopentadecanoyl-sn-glycerol 3-phosphate (13-methyl-tetradecanoyl, iso-C15)  (cytosol)
   Genes: g.29559.CDS.223

101. isotetradecanoyl-Diacylglycerol kinase (ITDGK), EC 2.7.1.107
   1,2-Diisotetradecanoyl-sn-glycerol + ATP → ADP + H+ + 1,2-diisotetradecanoyl-sn-glycerol 3-phosphate (12-methyl-tridecanoyl, iso-C14)  (cytosol)
   Genes: g.29559.CDS.223

102. Phosphoethanolamine Cytidyltransferase (PETHCT), EC 2.7.7.14
   CTP + O-phosphonatoethanaminium(1-) + H+ → CDP-ethanolamine(1-) + Diphosphate  (cytosol)
   Genes: g.29559.CDS.3833